Organism: Rattus norvegicus (translated from human by orthology)
Evidence: text mining, prediction, high-throughput screens or automatic expansion of pathway diagrams; not curated as such by hand

Text-mined or predicted regulation:
- Transcription factors without a cited paper, each regulates transcription of [this gene product]: A0A8I5ZMQ8, Foxa1 [PAZAR, DoRothEA confidence D]; Fos [ENCODE-proximal]; Irf3 [ReMap, DoRothEA confidence D]

Target: A6HNX8
Identifier: A6HNX8